Galactose metabolism in Methylocystis bryophila

Class: Carbohydrate metabolism. Proteins placed by automatic annotation (unreviewed entries).

Member: galactokinase (EC 2.7.1.6). Genes: galK (B1812_16100, A0A1W6MXQ1)
  alpha-D-galactose + ATP = alpha-D-galactose 1-phosphate + ADP + H(+) [RHEA:13553]
Member: UDP-glucose--hexose-1-phosphate uridylyltransferase (EC 2.7.7.12). Genes: B1812_16105 (A0A1W6MXN3)
  alpha-D-galactose 1-phosphate + UDP-alpha-D-glucose = alpha-D-glucose 1-phosphate + UDP-alpha-D-galactose [RHEA:13989]
Member: UDP-glucose 4-epimerase (EC 5.1.3.2). Genes: B1812_09585 (A0A1W6MUL3)
  UDP-alpha-D-glucose = UDP-alpha-D-galactose [RHEA:22168]
